Organism: Agrilus planipennis. Proteins placed by automatic annotation (unreviewed entries).

Sub-pathway: acetoacetyl-CoA from succinyl-CoA
Step 1 of 1: 3-oxoacid CoA-transferase (EC 2.8.3.5). Genes: LOC108744374 (A0A1W4XHZ3)
  a 3-oxo acid + succinyl-CoA = a 3-oxoacyl-CoA + succinate [RHEA:24564]

Pathway: succinyl-CoA degradation (ketone metabolism) in Agrilus planipennis.
